Organism: Halosegnis rubeus. Proteins placed by automatic annotation (unreviewed entries).

Sub-pathway: L-threonine from L-aspartate
Step 1 of 5: aspartate kinase (EC 2.7.2.4). Genes: DM867_04265 (A0A5N5UHE1)
  L-aspartate + ATP = 4-phospho-L-aspartate + ADP [RHEA:23776]
Step 4 of 5: homoserine kinase (EC 2.7.1.39). Genes: thrB (DM867_01605, A0A5N5UM07)
  L-homoserine + ATP = O-phospho-L-homoserine + ADP + H(+) [RHEA:13985]

Not placed at a step:
Other members. Genes: DM867_02975 (A0A5N5UBY2), DM867_02715 (A0A5N5UDA7)

Pathway: L-threonine biosynthesis (amino-acid biosynthesis) in Halosegnis rubeus.
